Organism: Bos taurus

Inferred computationally, by protein orthology, from the curated human pathway; names of forms and residue numbers follow that pathway's proteins.

Steps (the source gives no order):

Step 1: CYP4F8 19-hydroxylates PGH2
Reaction: H+ + O2 + NADPH + PGH2 → NADP+ + 19OH-PGH2 + H2O
Takes place in: endoplasmic reticulum lumen
Enzyme or catalyst: Cytochrome P450 (CYP4F8 based) [endoplasmic reticulum membrane], monooxygenase activity
Where:
  PGH2 = prostaglandin H2(1-)
  19OH-PGH2 = 19-hydroxyprostaglandin H2
  Cytochrome P450 (CYP4F8 based) = any of Homologues of CYP4F2, Homologues of CYP4F11
  Homologues of CYP4F2 = any of A0A3Q1MAI6(1-520), CYP4F3 (LOC100295883), F1MCD3, CYP4F3 (LOC507016)
  Homologues of CYP4F11 = any of A0A3Q1MAI6(1-524), CYP4F11 (LOC100295883), CYP4F11 homologue F1MCD3, CYP4F11 (LOC507016)
References, PMID: 10405341, 10791960

Step 2: TBXAS1 isomerises PGH2 to TXA2
Reaction: PGH2 → TXA2
Takes place in: endoplasmic reticulum lumen
Enzyme or catalyst: TBXAS1 [endoplasmic reticulum membrane], thromboxane-A synthase activity (EC 5.3.99.5)
Where:
  TXA2 = thromboxane A2(1-)
References, PMID: 7925341, 11465543
Follows, from another pathway: PGG2 is reduced to PGH2 by PTGS1; PGG2 is reduced to PGH2 by PTGS2

Step 3: CYP4F2, 4F3 20-hydroxylate LTB4
Reaction: NADPH + LTB4 + O2 + H+ → 20OH-LTB4 + H2O + NADP+
Takes place in: cytosol
Enzyme or catalyst: Cytochrome P450 (CYP4F2/4F3 based) [endoplasmic reticulum membrane], leukotriene-B4 20-monooxygenase activity (EC 1.14.14.94)
Where:
  LTB4 = leukotriene B4(1-)
  20OH-LTB4 = 20-hydroxy-leukotriene B4(1-)
  Cytochrome P450 (CYP4F2/4F3 based) = any of Homologues of CYP4F2, Homologues of CYP4F3, Homologues of CYP4F11, CYP4F22 homologue G3MZK4, CYP4A11 homologue F1ME58, CYP4B1, Homologues of CYP4A22
  Homologues of CYP4F3 = any of CYP4F3 (LOC100295883), CYP4F3 (LOC507016)
  Homologues of CYP4A22 = any of CYP4A22, CYP4A11 homologue F1ME58, CYP4A22 homologue F1N3I8
References, PMID: 9539102, 9799565
Follows, from another pathway: LTA4 is hydrolyzed to LTB4
Leads on, in another pathway, to: 20oh-LTB4 is oxidised to 20cho-LTB4 by CYP4F2/4F3

Step 4: CYP4F3 20-hydroxylates LTB4
Reaction: H+ + O2 + NADPH + LTB4 → NADP+ + 20OH-LTB4 + H2O
Takes place in: endoplasmic reticulum lumen
Enzyme or catalyst: Cytochrome P450 (CYP4F3 based) [endoplasmic reticulum membrane], monooxygenase activity
Where:
  Cytochrome P450 (CYP4F3 based) = any of Homologues of CYP4F3, Homologues of CYP4F2, Homologues of CYP4F11, CYP4F22 homologue G3MZK4, CYP4A11 homologue F1ME58, Homologues of CYP4A22, CYP4B1
References, PMID: 9539102

Step 5: PTGIS, CYP8A1 isomerise PGH2 to PGI2
Reaction: PGH2 → PGI2
Takes place in: endoplasmic reticulum lumen
Enzyme or catalyst: PTGIS [endoplasmic reticulum membrane], prostaglandin-I synthase activity (EC 5.3.99.4)
Where:
  PGI2 = prostaglandin I2(1-)
References, PMID: 17641676, 15115769
Follows, from another pathway: PGG2 is reduced to PGH2 by PTGS1; PGG2 is reduced to PGH2 by PTGS2

Step 6: CYP4F22 20-hydroxylates TrXA3
Reaction: TrXA3 + NADPH + O2 + H+ → H2O + 20OH-TrXA3 + NADP+
Takes place in: cytosol
Enzyme or catalyst: CYP4F22 homologue G3MZK4 [endoplasmic reticulum membrane], monooxygenase activity
Where:
  TrXA3 = (5Z,9E,12S,14Z)-8,11,12-trihydroxyicosa-5,9,14-trienoate
  20OH-TrXA3 = (5Z,9E,12S,14Z)-8,11,12,20-tetrahydroxyicosa-5,9,14-trienoic acid
References, PMID: 16436457

Genes (11): A0A3Q1MAI6, CYP4A22, CYP4B1, F1MCD3, F1ME58, F1N3I8, G3MZK4, LOC100295883, LOC507016, PTGIS, TBXAS1

These steps make up the pathway: Eicosanoids
Reactome R-BTA-211979; GO: icosanoid metabolic process (GO:0006690)

Part of: Cytochrome P450 - arranged by substrate type

References, PMID: 16584116, 7922394, 15102545